Organism: Candidatus Peribacter riflensis, genome GCA_001430755.1 (Other_Bacteria); 4 of 9 orthologous groups of one pathway present.

- SecA, Preprotein translocase subunit SecA (COG0653): PeribacterA2_0992 (ALM10351.1, 913 aa)
- SecE, Preprotein translocase subunit SecE (COG0690): PeribacterA2_0492 (ALM09875.1, 63 aa)
- SecY, Preprotein translocase subunit SecY (COG0201): PeribacterA2_0027 (ALM09425.1, 425 aa)
- YidC, Membrane protein insertase Oxa1/YidC/SpoIIIJ (COG0706): PeribacterA2_1120 (ALM10474.1, 420 aa)
Not found in this genome: SecB (COG1952), SecG (COG1314), Srp (COG0541), FtsY (COG0552), Oxa1 (COG1422)

Pathway or system: Sec pathway.
